# ABC transporters - Paenacidovorax monticola
KEGG pathway amon02010
Organism: Paenacidovorax monticola (Prokaryotes > Bacteria > Betaproteobacteria > Paenacidovorax)
The steps and any description are KEGG's general ones. This genome's genes are matched to them by orthology.
Class: Environmental Information Processing > Membrane transport

The ATP-binding cassette (ABC) transporters form one of the largest known protein families, and are widespread in bacteria, archaea, and eukaryotes. They couple ATP hydrolysis to active transport of a wide variety of substrates such as ions, sugars, lipids, sterols, peptides, proteins, and drugs. The structure of a prokaryotic ABC transporter usually consists of three components; typically two integral membrane proteins each having six transmembrane segments, two peripheral proteins that bind and hydrolyze ATP, and a periplasmic (or lipoprotein) substrate-binding protein. Many of the genes for the three components form operons as in fact observed in many bacterial and archaeal genomes. On the other hand, in a typical eukaryotic ABC transporter, the membrane spanning protein and the ATP-binding protein are fused, forming a multi-domain protein with the membrane-spanning domain (MSD) and the nucleotide-binding domain (NBD).

## Interactions and regulation (reference wiring, genes placed by orthology)
Key: -> activation, -| inhibition, => induced expression, =| repressed expression, --- binding, -+- dissociation, ..> indirect effect, -/- lost interaction, ... state change.
Sulfate/Thiosulfate is linked to the complex of H9L24_06240 [cysA] + cysT + H9L24_06255 [cysP] (relation type not given)
Orthophosphate is linked to the complex of pstB + pstA + pstC + pstS (relation type not given)
Tungstate is linked to the complex of H9L24_21525 [tupC] + H9L24_21520 [tupB] + H9L24_21530 [tupA] (relation type not given)
Nitrate/Nitrite/Cyanate is linked to the complex of H9L24_21930 [nrtC] + ntrB + H9L24_21940 [nrtA] (relation type not given)
Lipopolysaccharide is linked to the complex of H9L24_18375 [wzt] + H9L24_18370 [wzm]/H9L24_19320 [wzm] (relation type not given)
Alkanesulfonate is linked to the complex of H9L24_03055 [ssuB] + ssuC + H9L24_03035 [ssuA]/H9L24_03040 [ssuA] (relation type not given)
L-Glutamate/L-Aspartate is linked to the complex of H9L24_12375 [gltL] + H9L24_12385 [gltJ] + H9L24_12380 [gltK] + H9L24_09990 [gltI]/H9L24_11010 [gltI]/H9L24_12390 [gltI] (relation type not given)
Lipo-oligosaccharide is linked to the complex of H9L24_17815 [nodI] + H9L24_17810 [nodJ] (relation type not given)
Fe3+ is linked to the complex of H9L24_00985 [afuC] + H9L24_00980 [afuB]/H9L24_02455 [afuB]/H9L24_11550 [afuB] + H9L24_00990 [afuA]/H9L24_02450 [afuA] (relation type not given)
Molybdate is linked to the complex of modB + modA/H9L24_06110 [modA] (relation type not given)
L-Glutamate is linked to the complex of H9L24_01050 [gluD] + H9L24_01055 [gluC] + H9L24_01060 [gluB] (relation type not given)
Lipoprotein is linked to the complex of lolD + H9L24_10590 [lolC_E_F] (relation type not given)
L-Arginine/L-Ornithine is linked to the complex of H9L24_08815 [aotP] + H9L24_08825 [aotQ] + H9L24_08820 [aotM] + H9L24_08830 [aotJ] (relation type not given)
Lipopolysaccharide is linked to the complex of lptB + lptG (relation type not given)
Betaine/Choline/L-Proline is linked to the complex of proV + proW + proX (relation type not given)
L-Valine/L-Leucine/L-Isoleucine is linked to the complex of H9L24_00330 [livF] group (H9L24_00330 [livF], H9L24_00655 [livF], H9L24_03195 [livF], H9L24_03340 [livF], H9L24_04065 [livF], H9L24_05330 [livF], H9L24_08315 [livF], H9L24_09035 [livF], H9L24_10245 [livF], H9L24_13425 [livF], H9L24_14540 [livF], H9L24_15510 [livF], H9L24_16115 [livF], H9L24_17395 [livF]) + livG group (livG, H9L24_04070 [livG], H9L24_17400 [livG], H9L24_00325 [livG], H9L24_00650 [livG], H9L24_03200 [livG], H9L24_03335 [livG], H9L24_08310 [livG], H9L24_09040 [livG], H9L24_10250 [livG], H9L24_13405 [livG], H9L24_14545 [livG], H9L24_15490 [livG]) + H9L24_00340 [livM] group (H9L24_00340 [livM], H9L24_00645 [livM], H9L24_03205 [livM], H9L24_08305 [livM], H9L24_09015 [livM], H9L24_10255 [livM], H9L24_13415 [livM], H9L24_15500 [livM], H9L24_16125 [livM]) + livH group (livH, H9L24_00335 [livH], H9L24_00640 [livH], H9L24_03210 [livH], H9L24_03325 [livH], H9L24_04075 [livH], H9L24_08300 [livH], H9L24_09020 [livH], H9L24_10260 [livH], H9L24_13410 [livH], H9L24_15495 [livH], H9L24_16130 [livH], H9L24_17405 [livH]) + H9L24_00315 [livK] group (H9L24_00315 [livK], H9L24_00635 [livK], H9L24_03220 [livK], H9L24_03320 [livK], H9L24_03950 [livK], H9L24_04080 [livK], H9L24_06525 [livK], H9L24_08295 [livK], H9L24_09025 [livK], H9L24_10165 [livK], H9L24_12495 [livK], H9L24_13420 [livK], H9L24_14555 [livK], H9L24_15505 [livK], H9L24_16135 [livK], H9L24_17410 [livK], H9L24_18645 [livK], H9L24_21965 [livK]) (relation type not given)
D-Methionine is linked to the complex of H9L24_06355 [metN]/H9L24_06390 [metN] + H9L24_06350 [metI]/H9L24_06385 [metI] + H9L24_01065 [metQ] group (H9L24_01065 [metQ], H9L24_06345 [metQ], H9L24_06365 [metQ], H9L24_06380 [metQ]) (relation type not given)
Urea is linked to the complex of urtE + urtD + urtC + urtB + urtA (relation type not given)
Dipeptide/Heme/5-Aminolevulinate is linked to the complex of H9L24_17030 [dppF] + H9L24_17020 [dppC] + H9L24_17015 [dppB] + H9L24_17035 [dppA] (relation type not given)
Phospholipid is linked to the complex of H9L24_14060 [mlaF]/H9L24_19705 [mlaF] + mlaE/H9L24_01595 [mlaE]/H9L24_14065 [mlaE] + mlaD/H9L24_01600 [mlaD]/H9L24_14055 [mlaD] + H9L24_19730 [mlaB] (relation type not given)
Adenosine/Inosine/Uridine is linked to the complex of H9L24_20825 [bmpA]/H9L24_20880 [bmpA] + H9L24_20810 [nupA] + H9L24_20815 [nupB] (relation type not given)
sn-Glycerol 3-phosphate is linked to the complex of H9L24_20095 [ugpC] + ugpA (relation type not given)
Glycerol is linked to the complex of H9L24_12795 [glpS] + H9L24_12780 [glpQ] + H9L24_12785 [glpP] + H9L24_12790 [glpT] (relation type not given)

## Genes
H9L24_06255: sulfate ABC transporter substrate-binding protein [K02048]
H9L24_03020: sulfate ABC transporter substrate-binding protein [K23163]
cysT (H9L24_06250): sulfate ABC transporter permease subunit CysT [K02046]
H9L24_06240: sulfate ABC transporter ATP-binding protein [K02045; EC 7.3.2.3]
H9L24_21530: extracellular solute-binding protein [K05772]
H9L24_21520: ABC transporter permease [K05773]
H9L24_21525: phosphate ABC transporter ATP-binding protein [K06857; EC 7.3.2.6]
H9L24_21940: ABC transporter substrate-binding protein [K15576]
ntrB (H9L24_21935): nitrate ABC transporter permease [K15577]
H9L24_21930: ABC transporter ATP-binding protein [K15578; EC 7.3.2.4]
H9L24_03035: sulfonate ABC transporter substrate-binding protein [K15553]
H9L24_03040: sulfonate ABC transporter substrate-binding protein [K15553]
ssuC (H9L24_03050): aliphatic sulfonate ABC transporter permease SsuC [K15554]
H9L24_03055: ATP-binding cassette domain-containing protein [K15555; EC 7.6.2.14]
H9L24_06110: substrate-binding domain-containing protein [K02020]
modA (H9L24_21550): molybdate ABC transporter substrate-binding protein [K02020]
modB (H9L24_21545): molybdate ABC transporter permease subunit [K02018]
H9L24_00990: putative 2-aminoethylphosphonate ABC transporter substrate-binding protein [K02012]
H9L24_02450: extracellular solute-binding protein [K02012]
H9L24_00980: putative 2-aminoethylphosphonate ABC transporter permease subunit [K02011]
H9L24_02455: iron ABC transporter permease [K02011]
H9L24_11550: iron ABC transporter permease [K02011]
H9L24_00985: ATP-binding cassette domain-containing protein [K02010; EC 7.2.2.7]
proX (H9L24_00540): glycine betaine/L-proline ABC transporter substrate-binding protein ProX [K02002]
proW (H9L24_00545): glycine betaine/L-proline ABC transporter permease ProW [K02001]
proV (H9L24_00550): glycine betaine/L-proline ABC transporter ATP-binding protein ProV [K02000; EC 7.6.2.9]
H9L24_01600: MCE family protein [K02067]
H9L24_14055: MCE family protein [K02067]
mlaD (H9L24_19715): outer membrane lipid asymmetry maintenance protein MlaD [K02067]
H9L24_01595: ABC transporter permease [K02066]
H9L24_14065: ABC transporter permease [K02066]
mlaE (H9L24_19710): lipid asymmetry maintenance ABC transporter permease subunit MlaE [K02066]
H9L24_19730: STAS domain-containing protein [K07122]
H9L24_14060: ATP-binding cassette domain-containing protein [K02065]
H9L24_19705: ABC transporter ATP-binding protein [K02065]
H9L24_20825: BMP family ABC transporter substrate-binding protein [K07335]
H9L24_20880: BMP family ABC transporter substrate-binding protein [K07335]
H9L24_20815: ABC transporter permease [K23535]
H9L24_20810: ABC transporter ATP-binding protein [K23537]
H9L24_12785: sugar ABC transporter permease [K17322]
H9L24_12780: carbohydrate ABC transporter permease [K17323]
H9L24_12795: ABC transporter ATP-binding protein [K17324]
H9L24_12790: ABC transporter ATP-binding protein [K17325]
ugpA (H9L24_20105): sn-glycerol-3-phosphate ABC transporter permease UgpA [K05814]
H9L24_20095: sn-glycerol-3-phosphate import ATP-binding protein UgpC [K05816; EC 7.6.2.10]
pstS (H9L24_07350): phosphate ABC transporter substrate-binding protein PstS [K02040]
pstC (H9L24_07345): phosphate ABC transporter permease PstC [K02037]
pstA (H9L24_07340): phosphate ABC transporter permease PstA [K02038]
pstB (H9L24_07335): phosphate ABC transporter ATP-binding protein PstB [K02036; EC 7.3.2.1]
H9L24_09990: amino acid ABC transporter substrate-binding protein [K10001]
H9L24_11010: amino acid ABC transporter substrate-binding protein [K10001]
H9L24_12390: amino acid ABC transporter substrate-binding protein [K10001]
H9L24_12380: amino acid ABC transporter permease [K10002]
H9L24_12385: amino acid ABC transporter permease [K10003]
H9L24_12375: amino acid ABC transporter ATP-binding protein [K10004; EC 7.4.2.1]
H9L24_01060: glutamate ABC transporter substrate-binding protein [K10005]
H9L24_01055: ABC transporter permease subunit [K10006]
H9L24_01050: amino acid ABC transporter permease [K10007]
H9L24_08830: transporter substrate-binding domain-containing protein [K10022]
H9L24_08820: ABC transporter permease [K10023]
H9L24_08825: ABC transporter permease [K10024]
H9L24_08815: ATP-binding cassette domain-containing protein [K10025; EC 7.4.2.1]
H9L24_00315: substrate-binding domain-containing protein [K01999]
H9L24_00635: ABC transporter substrate-binding protein [K01999]
H9L24_03220: ABC transporter substrate-binding protein [K01999]
H9L24_03320: branched-chain amino acid ABC transporter substrate-binding protein [K01999]
H9L24_03950: branched-chain amino acid ABC transporter substrate-binding protein [K01999]
H9L24_04080: ABC transporter substrate-binding protein [K01999]
H9L24_06525: branched-chain amino acid ABC transporter substrate-binding protein [K01999]
H9L24_08295: ABC transporter substrate-binding protein [K01999]
H9L24_09025: ABC transporter substrate-binding protein [K01999]
H9L24_10165: branched-chain amino acid ABC transporter substrate-binding protein [K01999]
H9L24_12495: ABC transporter substrate-binding protein [K01999]
H9L24_13420: ABC transporter substrate-binding protein [K01999]
H9L24_14555: ABC transporter substrate-binding protein [K01999]
H9L24_15505: ABC transporter substrate-binding protein [K01999]
H9L24_16135: ABC transporter substrate-binding protein [K01999]
H9L24_17410: ABC transporter substrate-binding protein [K01999]
H9L24_18645: ABC transporter substrate-binding protein [K01999]
H9L24_21965: branched-chain amino acid ABC transporter substrate-binding protein [K01999]
H9L24_00335: branched-chain amino acid ABC transporter permease [K01997]
H9L24_00640: branched-chain amino acid ABC transporter permease [K01997]
H9L24_03210: branched-chain amino acid ABC transporter permease [K01997]
H9L24_03325: branched-chain amino acid ABC transporter permease [K01997]
H9L24_04075: branched-chain amino acid ABC transporter permease [K01997]
livH (H9L24_05315): high-affinity branched-chain amino acid ABC transporter permease LivH [K01997]
H9L24_08300: branched-chain amino acid ABC transporter permease [K01997]
H9L24_09020: branched-chain amino acid ABC transporter permease [K01997]
H9L24_10260: branched-chain amino acid ABC transporter permease [K01997]
H9L24_13410: branched-chain amino acid ABC transporter permease [K01997]
H9L24_15495: branched-chain amino acid ABC transporter permease [K01997]
H9L24_16130: branched-chain amino acid ABC transporter permease [K01997]
H9L24_17405: branched-chain amino acid ABC transporter permease [K01997]
H9L24_00340: branched-chain amino acid ABC transporter permease [K01998]
H9L24_00645: branched-chain amino acid ABC transporter permease [K01998]
H9L24_03205: branched-chain amino acid ABC transporter permease [K01998]
H9L24_04070: branched-chain amino acid ABC transporter ATP-binding protein/permease [K01995]
H9L24_08305: branched-chain amino acid ABC transporter permease [K01998]
H9L24_09015: branched-chain amino acid ABC transporter permease [K01998]
H9L24_10255: ABC transporter ATP-binding protein [K01998]
H9L24_13415: branched-chain amino acid ABC transporter permease [K01998]
H9L24_15500: branched-chain amino acid ABC transporter permease [K01998]
H9L24_16125: branched-chain amino acid ABC transporter permease [K01998]
H9L24_17400: branched-chain amino acid ABC transporter ATP-binding protein/permease [K01995]
H9L24_00325: ABC transporter ATP-binding protein [K01995]
H9L24_00650: ABC transporter ATP-binding protein [K01995]
H9L24_03200: ABC transporter ATP-binding protein [K01995]
H9L24_03335: ABC transporter ATP-binding protein [K01995]
livG (H9L24_05325): high-affinity branched-chain amino acid ABC transporter ATP-binding protein LivG [K01995]
H9L24_08310: ABC transporter ATP-binding protein [K01995]
H9L24_09040: ABC transporter ATP-binding protein [K01995]
H9L24_10250: ABC transporter ATP-binding protein [K01995]
H9L24_13405: ABC transporter ATP-binding protein [K01995]
H9L24_14545: ABC transporter ATP-binding protein [K01995]
H9L24_15490: ABC transporter ATP-binding protein [K01995]
H9L24_00330: ABC transporter ATP-binding protein [K01996]
H9L24_00655: ABC transporter ATP-binding protein [K01996]
H9L24_03195: ABC transporter ATP-binding protein [K01996]
H9L24_03340: ABC transporter ATP-binding protein [K01996]
H9L24_04065: ABC transporter ATP-binding protein [K01996]
H9L24_05330: ABC transporter ATP-binding protein [K01996]
H9L24_08315: ABC transporter ATP-binding protein [K01996]
H9L24_09035: ABC transporter ATP-binding protein [K01996]
H9L24_10245: ABC transporter ATP-binding protein [K01996]
H9L24_13425: ABC transporter ATP-binding protein [K01996]
H9L24_14540: ABC transporter ATP-binding protein [K01996]
H9L24_15510: ABC transporter ATP-binding protein [K01996]
H9L24_16115: ABC transporter ATP-binding protein [K01996]
H9L24_17395: ABC transporter ATP-binding protein [K01996]
H9L24_01065: MetQ/NlpA family ABC transporter substrate-binding protein [K02073]
H9L24_06345: metal ABC transporter substrate-binding protein [K02073]
H9L24_06365: MetQ/NlpA family ABC transporter substrate-binding protein [K02073]
H9L24_06380: MetQ/NlpA family ABC transporter substrate-binding protein [K02073]
H9L24_06350: ABC transporter permease [K02072]
H9L24_06385: ABC transporter permease [K02072]
H9L24_06355: methionine ABC transporter ATP-binding protein [K02071]
H9L24_06390: methionine ABC transporter ATP-binding protein [K02071]
urtA (H9L24_14865): urea ABC transporter substrate-binding protein [K11959]
urtA (H9L24_20590): urea ABC transporter substrate-binding protein [K11959]
urtB (H9L24_14860): urea ABC transporter permease subunit UrtB [K11960]
urtB (H9L24_20595): urea ABC transporter permease subunit UrtB [K11960]
urtC (H9L24_14855): urea ABC transporter permease subunit UrtC [K11961]
urtC (H9L24_20600): urea ABC transporter permease subunit UrtC [K11961]
urtD (H9L24_14850): urea ABC transporter ATP-binding protein UrtD [K11962]
urtD (H9L24_20605): urea ABC transporter ATP-binding protein UrtD [K11962]
urtE (H9L24_20610): urea ABC transporter ATP-binding subunit UrtE [K11963]
H9L24_17035: ABC transporter substrate-binding protein [K12368]
H9L24_17015: ABC transporter permease subunit [K12369]
H9L24_17020: ABC transporter permease subunit [K12370]
H9L24_17030: dipeptide ABC transporter ATP-binding protein [K12372]
H9L24_01755: ABC transporter substrate-binding protein [K13893]
H9L24_01775: ABC transporter permease [K13895]
H9L24_18370: ABC transporter permease [K09690]
H9L24_19320: ABC transporter permease [K09690]
H9L24_18375: ABC transporter ATP-binding protein [K09691; EC 7.5.2.14]
H9L24_17810: ABC transporter permease [K09694]
H9L24_17815: ATP-binding cassette domain-containing protein [K09695]
H9L24_10590: lipoprotein-releasing ABC transporter permease subunit [K09808]
lolD (H9L24_10585): lipoprotein-releasing ABC transporter ATP-binding protein LolD [K09810; EC 7.6.2.-]
lptG (H9L24_03925): LPS export ABC transporter permease LptG [K11720]
lptB (H9L24_13195): LPS export ABC transporter ATP-binding protein [K06861; EC 7.5.2.5]
H9L24_20925: ABC transporter permease [K19341]
H9L24_20930: ABC transporter ATP-binding protein [K19340]
msbA (H9L24_03525): lipid A export permease/ATP-binding protein MsbA [K11085; EC 7.5.2.6]
H9L24_12425: ABC transporter ATP-binding protein/permease [K24821]
H9L24_04175: ABC transporter ATP-binding protein [K18893]
H9L24_11970: type I secretion system permease/ATPase [K12541]
